One subsystem of AGORA2 Paeniclostridium sordellii AM370, a genome-scale metabolic model of Paeniclostridium sordellii AM370, version 2.01: 29 reactions and 27 genes.
Reactions are grouped by the subsystem they have in other AGORA2 strains.

reaction | equation | compartment | EC | gene rule | PMID
6-phospho-beta-glucosidase | Water + Salicin 6-phosphate -> 2-(Hydroxymethyl)phenol + D-Glucose 6-phosphate | cytoplasm | 3.2.1.86 | Paeniclostridium_sordellii_AM370__.RAST.CDS.419 or Paeniclostridium_sordellii_AM370__.RAST.CDS.2353 | -
alpha-D-Glucose 6-phosphate ketol-isomerase | D-Glucose 6-phosphate <-> beta-D-glucose 6-phosphate | cytoplasm | 5.3.1.9 | Paeniclostridium_sordellii_AM370__.RAST.CDS.243 | -
beta-D-Glucose 6-phosphate ketol-isomerase | beta-D-glucose 6-phosphate <-> D-Fructose 6-phosphate | cytoplasm | 5.3.1.9 | Paeniclostridium_sordellii_AM370__.RAST.CDS.243 | -
Phosphofructokinase | ATP + D-Fructose 6-phosphate -> ADP + D-Fructose 1,6-bisphosphate + proton | cytoplasm | 2.7.1.11 | Paeniclostridium_sordellii_AM370__.RAST.CDS.216 | -
Fructose-Bisphosphate Aldolase | D-Fructose 1,6-bisphosphate <-> Dihydroxyacetone phosphate + Glyceraldehyde 3-phosphate | cytoplasm | 4.1.2.13 | Paeniclostridium_sordellii_AM370__.RAST.CDS.3139 | -
Triose-Phosphate Isomerase | Dihydroxyacetone phosphate <-> Glyceraldehyde 3-phosphate | cytoplasm | 5.3.1.1 | Paeniclostridium_sordellii_AM370__.RAST.CDS.296 | -
Glyceraldehyde-3-Phosphate Dehydrogenase | Glyceraldehyde 3-phosphate + Nicotinamide adenine dinucleotide + hydrogenphosphate <-> 3-Phospho-D-glyceroyl phosphate + proton + Nicotinamide adenine dinucleotide - reduced | cytoplasm | 1.2.1.12, 1.2.1.59 | Paeniclostridium_sordellii_AM370__.RAST.CDS.294 or Paeniclostridium_sordellii_AM370__.RAST.CDS.1225 | -
Phosphoglycerate Kinase | 3-Phospho-D-glycerate + ATP <-> 3-Phospho-D-glyceroyl phosphate + ADP | cytoplasm | 2.7.2.3 | Paeniclostridium_sordellii_AM370__.RAST.CDS.295 | -
Fructose-Bisphosphatase | D-Fructose 1,6-bisphosphate + Water -> D-Fructose 6-phosphate + hydrogenphosphate | cytoplasm | 3.1.3.11 | Paeniclostridium_sordellii_AM370__.RAST.CDS.156 or Paeniclostridium_sordellii_AM370__.RAST.CDS.1308 | -
Glucose-6-Phosphate Isomerase | D-Glucose 6-phosphate <-> D-Fructose 6-phosphate | cytoplasm | 5.3.1.9 | Paeniclostridium_sordellii_AM370__.RAST.CDS.243 | -
Phosphoglucomutase | D-Glucose 1-phosphate <-> D-Glucose 6-phosphate | cytoplasm | 5.4.2.2, 5.4.2.5, 5.4.2.8 | - | -
Salicin 6 phosphate glucohydrolase | Water + Salicin 6-phosphate -> 2-(Hydroxymethyl)phenol + beta-D-glucose 6-phosphate | cytoplasm | 3.2.1.86 | Paeniclostridium_sordellii_AM370__.RAST.CDS.2353 or Paeniclostridium_sordellii_AM370__.RAST.CDS.419 | -
Arbutin 6-phosphate glucohydrolase | Arbutin 6-phosphate + Water -> D-Glucose 6-phosphate + Hydroquinone | cytoplasm | 3.2.1.86 | Paeniclostridium_sordellii_AM370__.RAST.CDS.419 or Paeniclostridium_sordellii_AM370__.RAST.CDS.2353 | -
Arbutin 6-phosphate glucohydrolase | Arbutin 6-phosphate + Water -> beta-D-glucose 6-phosphate + Hydroquinone | cytoplasm | 3.2.1.86 | Paeniclostridium_sordellii_AM370__.RAST.CDS.2353 or Paeniclostridium_sordellii_AM370__.RAST.CDS.419 | -
alcohol dehydrogenase (ethanol) | Ethanol + Nicotinamide adenine dinucleotide <-> Acetaldehyde + proton + Nicotinamide adenine dinucleotide - reduced | cytoplasm | 1.1.1.1, 1.1.1.71 | Paeniclostridium_sordellii_AM370__.RAST.CDS.2142 or Paeniclostridium_sordellii_AM370__.RAST.CDS.3161 | -
Aldehyde Dehydrogenase (Acetaldehyde, NAD) | Acetaldehyde + Water + Nicotinamide adenine dinucleotide -> Acetate + 2 proton + Nicotinamide adenine dinucleotide - reduced | cytoplasm | 1.2.1.3, 1.2.1.5 | Paeniclostridium_sordellii_AM370__.RAST.CDS.770 | -
Acetyl Coenzyme A Synthetase | Acetate + ATP + Coenzyme A -> Acetyl-CoA + AMP + Diphosphate | cytoplasm | 6.2.1.1 | - | -
6-phospho-beta-glucosidase | 6-Phospho-beta-D-glucosyl-(1,4)-D-glucose + Water -> D-Glucose 6-phosphate + D-glucose | cytoplasm | 3.2.1.86 | Paeniclostridium_sordellii_AM370__.RAST.CDS.419 or Paeniclostridium_sordellii_AM370__.RAST.CDS.2353 | -
aldose 1-epimerase (glucose), reversible | beta D-glucose <-> D-glucose | cytoplasm | 5.1.3.3 | Paeniclostridium_sordellii_AM370__.RAST.CDS.1964 | -
Enolase | D-Glycerate 2-phosphate <-> Water + Phosphoenolpyruvate | cytoplasm | 4.2.1.11 | Paeniclostridium_sordellii_AM370__.RAST.CDS.298 | -
Pyruvate Kinase | ADP + proton + Phosphoenolpyruvate -> ATP + Pyruvate | cytoplasm | 2.7.1.40 | Paeniclostridium_sordellii_AM370__.RAST.CDS.217 | -
L-Lactate Dehydrogenase | L-lactate + Nicotinamide adenine dinucleotide <-> proton + Nicotinamide adenine dinucleotide - reduced + Pyruvate | cytoplasm | 1.1.1.27 | Paeniclostridium_sordellii_AM370__.RAST.CDS.1956 or Paeniclostridium_sordellii_AM370__.RAST.CDS.357 | -
Pyruvate,phosphate dikinase. | ATP + hydrogenphosphate + Pyruvate -> AMP + proton + Phosphoenolpyruvate + Diphosphate | cytoplasm | 2.7.9.1 | Paeniclostridium_sordellii_AM370__.RAST.CDS.615 | -
fructose-1-phosphate kinase | ATP + D-Fructose 1-phosphate -> ADP + D-Fructose 1,6-bisphosphate + proton | cytoplasm | 2.7.1.56 | Paeniclostridium_sordellii_AM370__.RAST.CDS.1165 and Paeniclostridium_sordellii_AM370__.RAST.CDS.1256 | -
glucose-1-phosphate adenylyltransferase | ATP + D-Glucose 1-phosphate + proton -> ADP alpha-D-glucoside(2-) + Diphosphate | cytoplasm | 2.7.7.27 | Paeniclostridium_sordellii_AM370__.RAST.CDS.3281 and Paeniclostridium_sordellii_AM370__.RAST.CDS.3282 | -
pyruvate dehydrogenase (dihydrolipoamide dehydrogenase) | dihydrolipoamide + Nicotinamide adenine dinucleotide -> proton + lipoamide + Nicotinamide adenine dinucleotide - reduced | cytoplasm | 1.8.1.4 | Paeniclostridium_sordellii_AM370__.RAST.CDS.3083 | -
Phosphofructokinase | ATP + D-Tagatose 6-phosphate -> ADP + proton + D-Tagatose 1,6-biphosphate | cytoplasm | 2.7.1.11 | (Paeniclostridium_sordellii_AM370__.RAST.CDS.1256 and Paeniclostridium_sordellii_AM370__.RAST.CDS.1165) or Paeniclostridium_sordellii_AM370__.RAST.CDS.216 | -
Phosphoglycerate Mutase | D-Glycerate 2-phosphate <-> 3-Phospho-D-glycerate | cytoplasm | 5.4.2.1, 5.4.2.11, 5.4.2.12 | Paeniclostridium_sordellii_AM370__.RAST.CDS.1840 or Paeniclostridium_sordellii_AM370__.RAST.CDS.297 | -
D-Glyceraldehyde:NAD+ Oxidoreductase Ec:1.2.1.3 | D-Glyceraldehyde + Water + Nicotinamide adenine dinucleotide <-> D-glycerate + 2 proton + Nicotinamide adenine dinucleotide - reduced | cytoplasm | 1.2.1.3 | Paeniclostridium_sordellii_AM370__.RAST.CDS.770 | -

Genes: Paeniclostridium_sordellii_AM370__.RAST.CDS.419, Paeniclostridium_sordellii_AM370__.RAST.CDS.2353, Paeniclostridium_sordellii_AM370__.RAST.CDS.2142, Paeniclostridium_sordellii_AM370__.RAST.CDS.3161, Paeniclostridium_sordellii_AM370__.RAST.CDS.770, Paeniclostridium_sordellii_AM370__.RAST.CDS.298, Paeniclostridium_sordellii_AM370__.RAST.CDS.3139, Paeniclostridium_sordellii_AM370__.RAST.CDS.156, Paeniclostridium_sordellii_AM370__.RAST.CDS.1308, Paeniclostridium_sordellii_AM370__.RAST.CDS.1165, Paeniclostridium_sordellii_AM370__.RAST.CDS.1256, Paeniclostridium_sordellii_AM370__.RAST.CDS.243, Paeniclostridium_sordellii_AM370__.RAST.CDS.1964, Paeniclostridium_sordellii_AM370__.RAST.CDS.294, Paeniclostridium_sordellii_AM370__.RAST.CDS.1225, Paeniclostridium_sordellii_AM370__.RAST.CDS.3281, Paeniclostridium_sordellii_AM370__.RAST.CDS.3282, Paeniclostridium_sordellii_AM370__.RAST.CDS.1956, Paeniclostridium_sordellii_AM370__.RAST.CDS.357, Paeniclostridium_sordellii_AM370__.RAST.CDS.3083, Paeniclostridium_sordellii_AM370__.RAST.CDS.216, Paeniclostridium_sordellii_AM370__.RAST.CDS.295, Paeniclostridium_sordellii_AM370__.RAST.CDS.1840, Paeniclostridium_sordellii_AM370__.RAST.CDS.297, Paeniclostridium_sordellii_AM370__.RAST.CDS.615, Paeniclostridium_sordellii_AM370__.RAST.CDS.217, Paeniclostridium_sordellii_AM370__.RAST.CDS.296

Subsystem: Glycolysis/gluconeogenesis